Chloroalkane and chloroalkene degradation - Sulfitobacter pontiacus
KEGG pathway spot00625
Organism: Sulfitobacter pontiacus (Prokaryotes > Bacteria > Alphaproteobacteria > Sulfitobacter)
Derived from the reference map by orthology, which does not show that the pathway is active here.
Only part of this genome's gene assignments is listed here.
Class: Metabolism > Xenobiotics biodegradation and metabolism

## Reactions
1,2-Dichloroethane => 2-Chloroethanol. 1,2-Dichloroethane + H2O <=> 2-Chloroethanol + Hydrochloric acid (R05284, EC 3.8.1.5). Catalysed by haloalkane dehalogenase: G6548_04930.
Chloroacetaldehyde => Chloroacetic acid. Chloroacetaldehyde + NAD+ + H2O <=> Chloroacetic acid + NADH + H+ (R05286, EC 1.2.1.3). Catalysed by aldehyde dehydrogenase (NAD+): G6548_00570, G6548_00765, G6548_15530.
Chloroacetic acid => Glycolate. Chloroacetic acid + H2O <=> Glycolate + Hydrochloric acid (R05287, EC 3.8.1.2). Catalysed by 2-haloacid dehalogenase: G6548_01125, G6548_12825, G6548_16755.
trans-1,3-Dichloropropene => trans-3-Chloro-2-propene-1-ol. trans-1,3-Dichloropropene + H2O <=> trans-3-Chloro-2-propene-1-ol + Hydrochloric acid (R05367, EC 3.8.1.5). Catalysed by haloalkane dehalogenase: G6548_04930.
trans-3-Chloro-2-propene-1-ol => trans-3-Chloroallyl aldehyde. trans-3-Chloro-2-propene-1-ol + NAD+ <=> trans-3-Chloroallyl aldehyde + NADH + H+ (R05233, EC 1.1.1.1). Catalysed by S-(hydroxymethyl)glutathione dehydrogenase / alcohol dehydrogenase: G6548_05025, G6548_06290, G6548_12860.
trans-3-Chloroallyl aldehyde => trans-3-Chloroacrylic acid. trans-3-Chloroallyl aldehyde + H2O <=> trans-3-Chloroacrylic acid + 2 H+ (R05237, EC 1.2.1.3). Catalysed by aldehyde dehydrogenase (NAD+): G6548_00570, G6548_00765, G6548_15530.
cis-1,3-Dichloropropene => cis-3-Chloro-2-propene-1-ol. cis-1,3-Dichloropropene + H2O <=> cis-3-Chloro-2-propene-1-ol + Hydrochloric acid (R05368, EC 3.8.1.5). Catalysed by haloalkane dehalogenase: G6548_04930.
cis-3-Chloro-2-propene-1-ol => cis-3-Chloroallyl aldehyde. cis-3-Chloro-2-propene-1-ol + NAD+ <=> cis-3-Chloroallyl aldehyde + NADH + H+ (R05234, EC 1.1.1.1). Catalysed by S-(hydroxymethyl)glutathione dehydrogenase / alcohol dehydrogenase: G6548_05025, G6548_06290, G6548_12860.
cis-3-Chloroallyl aldehyde => cis-3-Chloroacrylic acid. cis-3-Chloroallyl aldehyde + H2O <=> cis-3-Chloroacrylic acid + 2 H+ (R05238, EC 1.2.1.3). Catalysed by aldehyde dehydrogenase (NAD+): G6548_00570, G6548_00765, G6548_15530.
